One subsystem of EMBL GEMs Sphaerobacter thermophilus DSM 20745, a genome-scale metabolic model of Sphaerobacter thermophilus DSM 20745: 5 reactions and 4 genes.
The model file names no subsystems; reactions are grouped by the subsystem or pathway that their identifiers have in BiGG, VMH, KEGG or MetaCyc, so a group may be only a fragment of its pathway.

reaction | equation | compartment | EC | gene rule | PMID
Malic enzyme (NAD) | L-Malate + Nicotinamide adenine dinucleotide => CO2 + Nicotinamide adenine dinucleotide - reduced + Pyruvate | cytosol | 1.1.1.39 | WP_012873452.1 | -
Malic enzyme (NADP) | L-Malate + Nicotinamide adenine dinucleotide phosphate => CO2 + Nicotinamide adenine dinucleotide phosphate - reduced + Pyruvate | cytosol | 1.1.1.40 | WP_012873452.1 | -
Inorganic diphosphatase | H2O + Diphosphate => H+ + 2 Phosphate | cytosol | 3.6.1.1 | WP_012870696.1 or WP_052295278.1 | -
Inorganic triphosphatase | H2O + Inorganic triphosphate => H+ + Phosphate + Diphosphate | cytosol | 3.6.1.25 | WP_052295278.1 | -
Phosphoenolpyruvate carboxykinase | ATP + Oxaloacetate => ADP + CO2 + Phosphoenolpyruvate | cytosol | 4.1.1.49 | WP_012871801.1 | -

Subsystem: Anaplerotic Reactions